UDP-α-D-galactose biosynthesis

Organism: Zea mays Ki3
Source: MaizeGDB_E2P2_Ki3 E2P2 pathway table (computationally predicted pathway/genome database)

Identifier: PWY-7344
Synonyms: UDP-D-galactose biosynthesis
Pathway class: UDP-sugar Biosynthesis
Linked pathways: UDP-α-D-glucose -> UDP-α-D-glucose biosynthesis I
Evidence in the reference record: experimental

Summary (from the reference record of this pathway):
UDP-α-D-galactose is the activated form of D-galactopyranose. While it is often produced as an intermediate of galactose catabolism (see D-galactose degradation I (Leloir pathway)), this nucleotide sugar is also involved in the production of many types of polysaccharides, glycans, and glycoconjugates in both prokaryotes and eukaryotes. In prokaryotes, UDP-α-D-galactose is a common precursor for O-antigens and S-layer polysaccharides (see superpathway of UDP-glucose-derived O-antigen building blocks biosynthesis), protein glycosylation (see for example protein O-glycosylation (bacterial)) and cell wall polymers (see mycolyl-arabinogalactan-peptidoglycan complex biosynthesis). A few examples for eukaryotic polysaccharides whose biosynthesis requires UDP-α-D-galactose include xyloglucans (xyloglucan biosynthesis), glycolipids (galactolipid biosynthesis I), glycosaminoglycans (glycosaminoglycan-protein linkage region biosynthesis), glycoalkaloids (α-solanine/α-chaconine biosynthesis), fagopyritols (A series fagopyritols biosynthesis) and saponins (soybean saponin I biosynthesis).

Reaction steps:
1. UDP-α-D-glucose <=> UDP-α-D-galactose (EC 5.1.3.2; UDPGLUCEPIM-RXN)
   enzyme: UDP-glucose 4-epimerase, encoded by Zm00029ab017380, Zm00029ab044130, Zm00029ab100880, Zm00029ab324640, Zm00029ab334480

Genes (5): Zm00029ab017380, Zm00029ab044130, Zm00029ab100880, Zm00029ab324640, Zm00029ab334480
